Organism: Chlamydomonas reinhardtii
Source: MapMan bin assignment (PLAZA 5.0)

Genes assigned to this bin (1):
- CHLRE_12g514050v5 (uncharacterized protein)

MapMan bin: Nutrient uptake > nitrogen assimilation > ammonium assimilation > glutamate synthase activities > Fd-dependent glutamate synthase (Fd-GOGAT)
Identifier: 25.1.4.2.1
Parent bin: Nutrient uptake > nitrogen assimilation > ammonium assimilation > glutamate synthase activities
